# Ccl27a
Organism: Mus musculus (translated from human by orthology)
Evidence: text mining, prediction, high-throughput screens or automatic expansion of pathway diagrams; not curated as such by hand
Identifier: A0A0R4J0X6

Text-mined or predicted regulation:
Egr1 (Early growth response protein 1) regulates transcription of Ccl27a [PAZAR, DoRothEA confidence D; PMID 20690147]
Gata3 (Trans-acting T-cell-specific transcription factor GATA-3) induces transcription of Ccl27a [ExTRI; PMID 23733962]
Nfkb1 (Nuclear factor NF-kappa-B p105 subunit) induces transcription of Ccl27a [GEREDB; PMID 15577845]
Transcription factors without a cited paper, each regulates transcription of Ccl27a: Ctcf [ENCODE-proximal, PAZAR, DoRothEA confidence D]; Ets1, Hnf4a [PAZAR, DoRothEA confidence D]